# Amino acid metabolism > degradation > branched-chain amino acid > isoleucine > 3-hydroxypropionate dehydrogenase

Organism: Trochodendron aralioides
Source: MapMan bin assignment (PLAZA 5.0)

Genes assigned to this bin (1):
- TAR627G0015

Identifier: 4.2.7.7.1
Parent bin: Amino acid metabolism > degradation > branched-chain amino acid > isoleucine
